Polynucleobacter sp. MWH-Braz-FAM2G
===================================

Carbohydrate-active enzymes of this genome, by CAZy family (locus or protein name [GenBank protein]).
Taxonomy ID: 1855883
Lineage: cellular organisms; Bacteria; Pseudomonadati; Pseudomonadota; Betaproteobacteria; Burkholderiales; Burkholderiaceae; Polynucleobacter; unclassified Polynucleobacter
Glycoside Hydrolases (GH) in 8 proteins; GlycosylTransferases (GT) in 41 proteins; Carbohydrate Esterases (CE) in 1 proteins

GH3
  FD973_02280 (NagZ) [QWD91186.1]
GH23
  FD973_02030 [QWD91141.1]
  FD973_05955 [QWD89853.1]
  FD973_10610 [QWD90705.1]
  FD973_06340 [QWD91894.1]
GH33
  FD973_07060 [QWD90055.1]
GH102
  FD973_00835 [QWD90920.1]
GH103
  FD973_08345 [QWD90292.1]
GT2
  FD973_01790 [QWD91096.1]
  FD973_01815 [QWD91101.1]
  FD973_06650 [QWD89984.1]
  FD973_01650 [QWD91071.1]
  FD973_01865 [QWD91111.1]
  FD973_08015 [QWD90230.1]
  FD973_02400 [QWD91207.1]
  FD973_07675 [QWD90167.1]
  FD973_04720 [QWD91636.1]
  FD973_01685 [QWD91078.1]
  FD973_01760 (fragment) [QWD91827.1]
  FD973_07680 [QWD90168.1]
GT4
  FD973_01665 [QWD91074.1]
  FD973_01830 [QWD91104.1]
  FD973_01690 [QWD91079.1]
  FD973_05800 [QWD89827.1]
  FD973_01825 [QWD91103.1]
  FD973_01680 [QWD91077.1]
GT9
  FD973_07685 [QWD90169.1]
  FD973_01385 (WaaC) [QWD91020.1]
  FD973_09735 (WaaF) [QWD90545.1]
  FD973_03090 [QWD91331.1]
GT10
  FD973_01350 [QWD91013.1]
GT11
  FD973_01810 [QWD91100.1]
GT19
  FD973_02965 (LpxB) [QWD91308.1]
GT25
  FD973_01340 [QWD91011.1]
GT28
  FD973_00915 (MurG) [QWD90934.1]
GT30
  FD973_09620 [QWD91938.1]
GT41
  FD973_00715 [QWD90897.1]
  FD973_08460 [QWD90314.1]
  FD973_00650 [QWD90887.1]
GT51
  FD973_00505 [QWD90859.1]
  FD973_01185 (MtgA) [QWD90985.1]
GT83
  FD973_02410 [QWD91209.1]
GT104
  FD973_02295 (EarP) [QWD91189.1]
GT119
  FD973_00910 (FtsW) [QWD90933.1]
  FD973_10740 (RodA) [QWD90726.1]
GT121
  FD973_01675 [QWD91076.1]
GTnc
  FD973_01805 [QWD91099.1]
  FD973_01330 [QWD91009.1]
  FD973_07065 [QWD90056.1]
CE11
  FD973_00950 [QWD90940.1]